L-histidine biosynthesis in Desulfofarcimen acetoxidans DSM 771

Class: Amino-acid biosynthesis. Proteins placed by automatic annotation (unreviewed entries).

Sub-pathway: L-histidine from 5-phospho-alpha-D-ribose 1-diphosphate
Step 1 of 9: ATP phosphoribosyltransferase (EC 2.4.2.17). Genes: hisG (Dtox_3596, C8VW21), hisG (Dtox_0750, C8W1L5)
  1-(5-phospho-beta-D-ribosyl)-ATP + diphosphate = 5-phospho-alpha-D-ribose 1-diphosphate + ATP [RHEA:18473]
Step 3 of 9: phosphoribosyl-AMP cyclohydrolase (EC 3.5.4.19); phosphoribosyl-ATP diphosphatase (EC 3.6.1.31). Genes: hisI (Dtox_0758, C8W204)
  1-(5-phospho-beta-D-ribosyl)-5'-AMP + H2O = 1-(5-phospho-beta-D-ribosyl)-5-[(5-phospho-beta-D-ribosylamino)methylideneamino]imidazole-4-carboxamide [RHEA:20049]
  1-(5-phospho-beta-D-ribosyl)-ATP + H2O = 1-(5-phospho-beta-D-ribosyl)-5'-AMP + diphosphate + H(+) [RHEA:22828]
Step 4 of 9: 1-(5-phosphoribosyl)-5-[(5-phosphoribosylamino)methylideneamino]imidazole-4-carboxamide isomerase (EC 5.3.1.16). Genes: hisA (Dtox_0756, C8W202)
  1-(5-phospho-beta-D-ribosyl)-5-[(5-phospho-beta-D-ribosylamino)methylideneamino]imidazole-4-carboxamide = 5-[(5-phospho-1-deoxy-D-ribulos-1-ylimino)methylamino]-1-(5-phospho-beta-D-ribosyl)imidazole-4-carboxamide [RHEA:15469]
Step 5 of 9: imidazole glycerol-phosphate synthase (EC 4.3.2.10). Genes: hisF (Dtox_0757, C8W203)
  5-[(5-phospho-1-deoxy-D-ribulos-1-ylimino)methylamino]-1-(5-phospho-beta-D-ribosyl)imidazole-4-carboxamide + L-glutamine = D-erythro-1-(imidazol-4-yl)glycerol 3-phosphate + 5-amino-1-(5-phospho-beta-D-ribosyl)imidazole-4-carboxamide + L-glutamate + H(+) [RHEA:24793]
Step 5 of 9: imidazole glycerol-phosphate synthase (EC 4.3.2.10); glutaminase (EC 3.5.1.2). Genes: hisH (Dtox_0755, C8W201)
  5-[(5-phospho-1-deoxy-D-ribulos-1-ylimino)methylamino]-1-(5-phospho-beta-D-ribosyl)imidazole-4-carboxamide + L-glutamine = D-erythro-1-(imidazol-4-yl)glycerol 3-phosphate + 5-amino-1-(5-phospho-beta-D-ribosyl)imidazole-4-carboxamide + L-glutamate + H(+) [RHEA:24793]
  L-glutamine + H2O = L-glutamate + NH4(+) [RHEA:15889]
Step 6 of 9: imidazoleglycerol-phosphate dehydratase (EC 4.2.1.19). Genes: hisB (Dtox_0754, C8W200)
  D-erythro-1-(imidazol-4-yl)glycerol 3-phosphate = 3-(imidazol-4-yl)-2-oxopropyl phosphate + H2O [RHEA:11040]
Step 7 of 9: histidinol-phosphate transaminase (EC 2.6.1.9). Genes: hisC (Dtox_0753, C8W1Z9), hisC (Dtox_0926, C8W352)
  L-histidinol phosphate + 2-oxoglutarate = 3-(imidazol-4-yl)-2-oxopropyl phosphate + L-glutamate [RHEA:23744]
Step 8 of 9: histidinol-phosphatase (EC 3.1.3.15). Genes: Dtox_1038 (C8W456)
  L-histidinol phosphate + H2O = L-histidinol + phosphate [RHEA:14465]
Step 9 of 9: histidinol dehydrogenase (EC 1.1.1.23). Genes: hisD (Dtox_0752, C8W1L7)
  L-histidinol + 2 NAD(+) + H2O = L-histidine + 2 NADH + 3 H(+) [RHEA:20641]

Not placed at a step:
Other members. Genes: hisZ (Dtox_0749, C8W1L4)
